Sulfur metabolism in Haemonchus contortus
Subsystem of Haecon_GEMv03_fromWorm (haecon-GEM), a genome-scale metabolic model of Haemonchus contortus. It holds 8 reactions and 4 genes.

- 3-sulfinoalanine + AKG + H+ → 3-sulfinylpyruvic acid + glutamate in the cytosol. 3-sulfino-L-alanine:2-oxoglutarate aminotransferase (EC 2.6.1.1), encoded by V3C99_016521.
- 3-sulfinylpyruvic acid + H2O → H+ + pyruvate + sulfite in the cytosol. MAR03851, no gene assigned.
- 3-sulfinylpyruvic acid + H2O → H+ + pyruvate + sulfite in the mitochondria. MAR03866, no gene assigned.
- H2O + PAPS → adenylyl sulfate + Pi in the cytosol. 3'-phospho-5'-adenylyl sulfate 3'-phosphohydrolase (EC 3.1.3.7), encoded by V3C99_004985 or V3C99_012859. PMID 10224133.
- 2 H+ + 4 NADPH + PAPS → activated sulphur + 3 H2O + 4 NADP+ + PAP in the cytosol. MAR04188, no gene assigned.
- H2O + PAP → AMP + Pi in the cytosol. adenosine-3',5'-bisphosphate 3'-phosphohydrolase (EC 3.1.3.7), encoded by V3C99_004985 or V3C99_012859. PMID 10224133.
- H2O + H2S2O3 → 2 H+ + H2S + sulfate in the cytosol. MAR04840 (EC 1.1.1.50), no gene assigned.
- SAM → activated methyl group + SAH in the cytosol. MAR04842 (EC 1.2.1.5), encoded by V3C99_016653.